L-methionine biosynthesis via de novo pathway in Nostoc piscinale CENA21

Class: Amino-acid biosynthesis. Proteins placed by automatic annotation (unreviewed entries).

Sub-pathway: L-homoserine from L-aspartate
Step 1 of 3: aspartate kinase (EC 2.7.2.4). Genes: ACX27_02010 (A0A0M4THN8)
  L-aspartate + ATP = 4-phospho-L-aspartate + ADP [RHEA:23776]
Step 2 of 3: aspartate-semialdehyde dehydrogenase (EC 1.2.1.11). Genes: asd (ACX27_13300, A0A0M3V5A9)
  L-aspartate 4-semialdehyde + phosphate + NADP(+) = 4-phospho-L-aspartate + NADPH + H(+) [RHEA:24284]
Step 3 of 3: homoserine dehydrogenase (EC 1.1.1.3). Genes: ACX27_00275 (A0A0M3V6T2)
  L-homoserine + NADP(+) = L-aspartate 4-semialdehyde + NADPH + H(+) [RHEA:15761]

Sub-pathway: L-methionine from L-homocysteine (MetH route)
Step 1 of 1: methionine synthase (EC 2.1.1.13). Genes: ACX27_21665 (A0A0M4TWR8)
  (6S)-5-methyl-5,6,7,8-tetrahydrofolate + L-homocysteine = (6S)-5,6,7,8-tetrahydrofolate + L-methionine [RHEA:11172]
